Chromatin organisation > post-translational histone modification > histone lysine methylation > class-III histone methyltransferase (Trithorax)
Lupinus albus, MapMan bin assignment (PLAZA 5.0)

Identifier: 12.3.3.4
Parent bin: Chromatin organisation > post-translational histone modification > histone lysine methylation

Genes assigned to this bin (13):
- Lalb_Chr23g0271561
- Lalb_Chr18g0052171
- Lalb_Chr15g0083831
- Lalb_Chr24g0393071
- Lalb_Chr15g0076261
- Lalb_Chr10g0100511
- Lalb_Chr08g0240301
- Lalb_Chr11g0066801
- Lalb_Chr11g0066811
- Lalb_Chr06g0173431
- Lalb_Chr14g0375591
- Lalb_Chr19g0135651
- Lalb_Chr09g0329211
